Organism: Abyssibacter profundi. Proteins placed by automatic annotation (unreviewed entries).

Sub-pathway: GDP-L-fucose from GDP-alpha-D-mannose
Step 2 of 2: GDP-L-fucose synthase (EC 1.1.1.271). Genes: fcl (DEH80_07695, A0A363UL63)
  GDP-beta-L-fucose + NADP(+) = GDP-4-dehydro-alpha-D-rhamnose + NADPH + H(+) [RHEA:18885]

Pathway: GDP-L-fucose biosynthesis via de novo pathway (nucleotide-sugar biosynthesis) in Abyssibacter profundi.
